A KEGG organism pathway
Organism: Naumovozyma dairenensis (Eukaryotes > Fungi > Ascomycetes > Saccharomycetes)
The steps and any description are KEGG's general ones. This genome's genes are matched to them by orthology.

Reaction sequence 1
1. L-Glutamate => N-Acetyl-L-glutamate. Acetyl-CoA + L-Glutamate <=> CoA + N-Acetyl-L-glutamate (R00259, EC 2.3.1.1). Catalysed by amino-acid N-acetyltransferase: NDAI0G05660 (NDAI_0G05660); glutamate N-acetyltransferase / amino-acid N-acetyltransferase: NDAI0G04610 (NDAI_0G04610).
2. N-Acetyl-L-glutamate => N-Acetyl-L-glutamate 5-phosphate. ATP + N-Acetyl-L-glutamate <=> ADP + N-Acetyl-L-glutamate 5-phosphate (R02649, EC 2.7.2.8). Catalysed by N-acetyl-gamma-glutamyl-phosphate reductase / acetylglutamate kinase: NDAI0E04870 (NDAI_0E04870).
3. N-Acetyl-L-glutamate 5-phosphate => N-Acetyl-L-glutamate 5-semialdehyde. N-Acetyl-L-glutamate 5-semialdehyde + Orthophosphate + NADP+ <=> N-Acetyl-L-glutamate 5-phosphate + NADPH + H+ (R03443, EC 1.2.1.38). Catalysed by N-acetyl-gamma-glutamyl-phosphate reductase / acetylglutamate kinase: NDAI0E04870.
4. N-Acetyl-L-glutamate 5-semialdehyde => N-Acetylornithine. N-Acetylornithine + 2-Oxoglutarate <=> N-Acetyl-L-glutamate 5-semialdehyde + L-Glutamate (R02283, EC 2.6.1.11). Catalysed by acetylornithine aminotransferase: NDAI0G03780 (NDAI_0G03780).
5. N-Acetylornithine <=> L-Ornithine. N-Acetylornithine + L-Glutamate <=> L-Ornithine + N-Acetyl-L-glutamate (R02282, EC 2.3.1.35). Catalysed by glutamate N-acetyltransferase / amino-acid N-acetyltransferase: NDAI0G04610.

Reaction sequence 2
1. Carbamoyl phosphate + L-Ornithine => L-Citrulline. Carbamoyl phosphate + L-Ornithine <=> Orthophosphate + L-Citrulline (R01398, EC 2.1.3.3). Catalysed by ornithine carbamoyltransferase: NDAI0G05540 (NDAI_0G05540).
2. L-Citrulline + L-Aspartate => N-(L-Arginino)succinate. ATP + L-Citrulline + L-Aspartate <=> AMP + Diphosphate + N-(L-Arginino)succinate (R01954, EC 6.3.4.5). Catalysed by argininosuccinate synthase: NDAI0G02980 (NDAI_0G02980).
3. N-(L-Arginino)succinate => L-Arginine + Fumarate. N-(L-Arginino)succinate <=> Fumarate + L-Arginine (R01086, EC 4.3.2.1). Catalysed by argininosuccinate lyase: NDAI0G05940 (NDAI_0G05940).

Reaction sequence 3 (genes listed for only part of it)
1. Ammonia => L-Glutamine. ATP + L-Glutamate + Ammonia <=> ADP + Orthophosphate + L-Glutamine (R00253, EC 6.3.1.2). Catalysed by glutamine synthetase: NDAI0A01290 (NDAI_0A01290).
2. L-Glutamine => Carbamoyl phosphate. 2 ATP + L-Glutamine + HCO3- + H2O <=> 2 ADP + Orthophosphate + L-Glutamate + Carbamoyl phosphate (R00575, EC 6.3.5.5). Catalysed by carbamoyl-phosphate synthase large subunit: NDAI0D00360 (NDAI_0D00360); carbamoyl-phosphate synthase small subunit: NDAI0E00620 (NDAI_0E00620); carbamoyl-phosphate synthase / aspartate carbamoyltransferase: NDAI0G06170 (NDAI_0G06170).
3. Carbamoyl phosphate => L-Citrulline. Reaction R01398 (NDAI0G05540), as in step 1 of reaction sequence 2.
4. L-Citrulline => N-(L-Arginino)succinate. Reaction R01954 (NDAI0G02980), as in step 2 of reaction sequence 2.
5. N-(L-Arginino)succinate => L-Arginine. Reaction R01086 (NDAI0G05940), as in step 3 of reaction sequence 2.
6. L-Arginine => CO2 + Ammonia. Reaction R13308. No gene is listed for this step.

Further reactions
L-Arginine => L-Ornithine + Urea. L-Arginine + H2O <=> L-Ornithine + Urea (R00551, EC 3.5.3.1). Catalysed by arginase: NDAI0E02530 (NDAI_0E02530).
L-Glutamate <=> Ammonia. L-Glutamate + NAD+ + H2O <=> 2-Oxoglutarate + Ammonia + NADH + H+ (R00243, EC 1.4.1.2). Catalysed by glutamate dehydrogenase: NDAI0H03750 (NDAI_0H03750).
L-Glutamate <=> Ammonia. L-Glutamate + NADP+ + H2O <=> 2-Oxoglutarate + Ammonia + NADPH + H+ (R00248, EC 1.4.1.4). Catalysed by glutamate dehydrogenase (NADP+): NDAI0H02070 (NDAI_0H02070).
L-Glutamine => Ammonia. L-Glutamine + H2O <=> L-Glutamate + Ammonia (R00256, EC 6.3.5.5). Catalysed by carbamoyl-phosphate synthase large subunit: NDAI0D00360; carbamoyl-phosphate synthase small subunit: NDAI0E00620; carbamoyl-phosphate synthase / aspartate carbamoyltransferase: NDAI0G06170.
Urea <=> Urea-1-carboxylate. ATP + Urea + HCO3- <=> ADP + Orthophosphate + Urea-1-carboxylate (R00774, EC 6.3.4.6). Catalysed by urea carboxylase / allophanate hydrolase: NDAI0C05400 (NDAI_0C05400).
Urea-1-carboxylate => CO2. Urea-1-carboxylate + H2O <=> 2 CO2 + 2 Ammonia (R00005, EC 3.5.1.54). Catalysed by urea carboxylase / allophanate hydrolase: NDAI0C05400.
2-Oxoglutarate => L-Glutamate. L-Alanine + 2-Oxoglutarate <=> Pyruvate + L-Glutamate (R00258, EC 2.6.1.2). Catalysed by alanine transaminase: NDAI0B01990 (NDAI_0B01990), NDAI0J01360 (NDAI_0J01360).
2-Oxoglutarate => L-Glutamate. L-Aspartate + 2-Oxoglutarate <=> Oxaloacetate + L-Glutamate (R00355, EC 2.6.1.1). Catalysed by aspartate aminotransferase, cytoplasmic: NDAI0E01910 (NDAI_0E01910); aspartate aminotransferase, mitochondrial: NDAI0H02180 (NDAI_0H02180), NDAI0K02720 (NDAI_0K02720).

This pathway is Arginine biosynthesis - Naumovozyma dairenensis.
KEGG pathway ndi00220
Class: Metabolism > Amino acid metabolism

Modules complete in this genome
Ornithine biosynthesis, glutamate => ornithine (M00028)
Arginine biosynthesis, ornithine => arginine (M00844)
